# Carbapenem biosynthesis - Streptomyces sirii
KEGG pathway ssir00332
Organism: Streptomyces sirii (Prokaryotes > Bacteria > Actinomycetota > Streptomyces)
The steps and any description are KEGG's general ones. This genome's genes are matched to them by orthology.
Only part of this genome's gene assignments is listed here.
Class: Metabolism > Biosynthesis of other secondary metabolites

Reactions:
* L-Glutamate => L-Glutamyl 5-phosphate. ATP + L-Glutamate <=> ADP + L-Glutamyl 5-phosphate (R00239, EC 2.7.2.11). Catalysed by glutamate 5-kinase: proB (WAB15_14905).
